CTP biosynthesis via de novo pathway in Pontixanthobacter rizhaonensis

Class: Pyrimidine metabolism. Proteins placed by automatic annotation (unreviewed entries).

Sub-pathway: UDP from UMP (UMPK route)
Step 1 of 1: UMP kinase (EC 2.7.4.22). Genes: pyrH (HKD42_03225, A0A848QKD8)
  UMP + ATP = UDP + ADP [RHEA:24400]

Sub-pathway: CTP from UDP
Step 2 of 2: CTP synthase (glutamine hydrolyzing) (EC 6.3.4.2). Genes: pyrG (HKD42_05325, A0A848QLB9)
  UTP + L-glutamine + ATP + H2O = CTP + L-glutamate + ADP + phosphate + 2 H(+) [RHEA:26426]
  L-glutamine + H2O = L-glutamate + NH4(+) [RHEA:15889]
  UTP + NH4(+) + ATP = CTP + ADP + phosphate + 2 H(+) [RHEA:16597]
